BC004004
Organism: Mus musculus (translated from human by orthology)
Identifier: Q99KU6
Protein name: Bombesin receptor-activated protein C6orf89 homolog

Regulation collected from pathway and interaction resources:
Ar (Androgen receptor) regulates transcription of BC004004 [HTRIdb; PMID 20610535]
Foxp3 (Forkhead box protein P3) regulates transcription of BC004004 [HTRIdb; PMID 20554955]